MapMan bin: Multi-process regulation > Programmed Cell Death (PCD) system
Species: Helianthus annuus
Database: MapMan bin assignment (PLAZA 5.0)
Identifier: 27.2
Parent bin: Multi-process regulation
Child terms with annotated genes: Multi-process regulation > Programmed Cell Death (PCD) system > PCD regulatory protein (LSD/LOL) (6); Multi-process regulation > Programmed Cell Death (PCD) system > PCD regulatory factor (ILP) (3); Multi-process regulation > Programmed Cell Death (PCD) system > PCD regulatory protein (CAD1) (3); Multi-process regulation > Programmed Cell Death (PCD) system > PCD regulatory protein (NSL1) (2); Multi-process regulation > Programmed Cell Death (PCD) system > LSD-interacting PCD regulatory protein (GILP) (2); Multi-process regulation > Programmed Cell Death (PCD) system > PCD suppressor (BI-1) (2); Multi-process regulation > Programmed Cell Death (PCD) system > vacuole-mediated cell death (32); Multi-process regulation > Programmed Cell Death (PCD) system > PCD suppressor (BON) (5); Multi-process regulation > Programmed Cell Death (PCD) system > BON-interacting PCD co-suppressor (BAP) (1); Multi-process regulation > Programmed Cell Death (PCD) system > PCD suppressor protein kinase (ADI3) (3); Multi-process regulation > Programmed Cell Death (PCD) system > PCD regulatory factor (PDCD5) (1); Multi-process regulation > Programmed Cell Death (PCD) system > CPR5-CKI signalling pathway (2)

Multi-process regulation > Programmed Cell Death (PCD) system > PCD regulatory protein (LSD/LOL) (6):
- HanXRQChr03g0084081
- HanXRQChr03g0084531
- HanXRQChr04g0124061
- HanXRQChr06g0167381
- HanXRQChr12g0358431
- HanXRQChr17g0535891

Multi-process regulation > Programmed Cell Death (PCD) system > PCD regulatory factor (ILP) (3):
- HanXRQChr09g0269821
- HanXRQChr09g0257501
- HanXRQChr11g0330041

Multi-process regulation > Programmed Cell Death (PCD) system > PCD regulatory protein (CAD1) (3):
HanXRQChr10g0286581, HanXRQChr11g0342771, HanXRQChr15g0463191

Multi-process regulation > Programmed Cell Death (PCD) system > PCD regulatory protein (NSL1) (2):
- HanXRQChr04g0113111
- HanXRQChr15g0481891

Multi-process regulation > Programmed Cell Death (PCD) system > LSD-interacting PCD regulatory protein (GILP) (2):
- HanXRQChr06g0175181
- HanXRQChr17g0540491

Multi-process regulation > Programmed Cell Death (PCD) system > PCD suppressor (BI-1) (2):
- HanXRQChr03g0089811
- HanXRQChr13g0418211

Multi-process regulation > Programmed Cell Death (PCD) system > vacuole-mediated cell death (32):
- HanXRQChr06g0182201
- HanXRQChr16g0517581
- HanXRQChr01g0015521
- HanXRQChr16g0514771
- HanXRQChr13g0417121
- HanXRQChr11g0331721
- HanXRQChr03g0087901
- HanXRQChr06g0164161
- HanXRQChr13g0420781
- HanXRQChr11g0338081
- HanXRQChr17g0549621
- HanXRQChr16g0520371
- HanXRQChr03g0087951
- HanXRQChr16g0506181
- HanXRQChr03g0087941
- HanXRQChr03g0087931
- HanXRQChr03g0078801
- HanXRQChr09g0252381
- HanXRQChr02g0047971
- HanXRQChr01g0018051
- HanXRQChr16g0520971
- HanXRQChr09g0252371
- HanXRQChr14g0427921
- HanXRQChr03g0087911
- HanXRQChr03g0067571
- HanXRQChr02g0047981
- HanXRQChr17g0548711
- HanXRQChr03g0087921
- HanXRQChr06g0164151
- HanXRQChr11g0338101
- HanXRQChr09g0251151
- HanXRQChr13g0417231

Multi-process regulation > Programmed Cell Death (PCD) system > PCD suppressor (BON) (5):
HanXRQChr05g0155391, HanXRQChr09g0273831, HanXRQChr10g0316021, HanXRQChr15g0485321, HanXRQChr15g0485341

Multi-process regulation > Programmed Cell Death (PCD) system > BON-interacting PCD co-suppressor (BAP) (1):
HanXRQChr13g0426221

Multi-process regulation > Programmed Cell Death (PCD) system > PCD suppressor protein kinase (ADI3) (3):
HanXRQChr03g0093071, HanXRQChr06g0167911, HanXRQChr13g0423221

Multi-process regulation > Programmed Cell Death (PCD) system > PCD regulatory factor (PDCD5) (1):
- HanXRQChr11g0340931

Multi-process regulation > Programmed Cell Death (PCD) system > CPR5-CKI signalling pathway (2):
HanXRQChr14g0446211 HanXRQChr15g0471901
